Purine biosynthesis in Geosporobacter ferrireducens IRF9

Genome GCF_001750685.1 (Clostridia); 15 of 20 orthologous groups present.

- PurF, Glutamine phosphoribosylpyrophosphate amidotransferase (COG0034; EC 2.4.2.14): Gferi_RS10010 (WP_069976032.1, 471 aa)
- PurD, Phosphoribosylamine-glycine ligase (COG0151; EC 6.3.4.13): Gferi_RS09990 (WP_069976024.1, 419 aa)
- PurN, Folate-dependent phosphoribosylglycinamide formyltransferase (COG0299; EC 2.1.2.2): Gferi_RS10000 (WP_069976028.1, 222 aa)
- PurL1, Phosphoribosylformylglycinamidine (FGAM) synthase, synthetase domain (COG0046; EC 6.3.5.3): Gferi_RS10025 (WP_069976037.1, 1260 aa)
- PurL2, Phosphoribosylformylglycinamidine (FGAM) synthase, glutamine amidotransferase domain (COG0047; EC 6.3.5.3): Gferi_RS10025 (WP_069976037.1, 1260 aa)
- PurM, Phosphoribosylaminoimidazole (AIR) synthetase (COG0150; EC 6.3.3.1): Gferi_RS10005 (WP_269466097.1, 349 aa)
- PurK, Phosphoribosylaminoimidazole carboxylase (NCAIR synthetase) (COG0026; EC 6.3.4.18): Gferi_RS10065 (WP_069976050.1, 392 aa)
- PurE, Phosphoribosylcarboxyaminoimidazole (NCAIR) mutase (COG0041; EC 5.4.99.18): Gferi_RS10060 (WP_069976048.1, 174 aa)
- PurC, Phosphoribosylaminoimidazole-succinocarboxamide (SAICAR) synthase (COG0152; EC 6.3.2.6): Gferi_RS10015 (WP_069976035.1, 232 aa)
- PurB, Adenylosuccinate lyase (COG0015; EC 4.3.2.2): Gferi_RS00600 (WP_083273294.1, 476 aa)
- PurH, Phosphoribosylaminoimidazolecarboxamide formyltransferase (AICAR transformylase) (COG0138; EC 2.1.2.3): Gferi_RS09995 (WP_069976026.1, 513 aa)
- PurA, Adenylosuccinate synthase (COG0104; EC 6.3.4.4): Gferi_RS13720 (WP_069977389.1, 428 aa)
- GuaB, IMP dehydrogenase/GMP reductase (COG0516; EC 1.1.1.205): Gferi_RS10210 (WP_069976107.1, 486 aa)
- GuaA1, GMP synthase, glutamine amidotransferase domain (COG0518; EC 6.3.5.2): Gferi_RS10205 (WP_069976105.1, 511 aa)
- GuaA2, GMP synthase, PP-ATPase domain/subunit (COG0519; EC 6.3.5.2): Gferi_RS10205 (WP_069976105.1, 511 aa)
Not found in this genome: PurT (COG0027), PurU (COG0788), PurS (COG1828), PurP (COG1759), PurO (COG3363)
